A KEGG organism pathway
Organism: Comamonas terrigena (Prokaryotes > Bacteria > Betaproteobacteria > Comamonas)
Projected from a reference pathway through KEGG orthologs, so not all of it need apply to this organism.
Only part of this genome's gene assignments is listed here.

Reactions
L-Tyrosine => L-Tyrosyl-tRNA(Tyr). ATP + L-Tyrosine + tRNA(Tyr) <=> AMP + Diphosphate + L-Tyrosyl-tRNA(Tyr) (R02918, EC 6.1.1.1). Catalysed by tyrosyl-tRNA synthetase: tyrS (CT3_05240).
L-Alanine => L-Alanyl-tRNA. ATP + L-Alanine + tRNA(Ala) <=> AMP + Diphosphate + L-Alanyl-tRNA (R03038, EC 6.1.1.7). Catalysed by alanyl-tRNA synthetase: alaS (CT3_18280).
L-Arginine => L-Arginyl-tRNA(Arg). ATP + L-Arginine + tRNA(Arg) <=> AMP + Diphosphate + L-Arginyl-tRNA(Arg) (R03646, EC 6.1.1.19). Catalysed by arginyl-tRNA synthetase: argS (CT3_39500).
L-Asparaginyl-tRNA(Asn) => L-Aspartyl-tRNA(Asn). L-Asparaginyl-tRNA(Asn) + L-Glutamate + Orthophosphate + ADP <=> L-Aspartyl-tRNA(Asn) + L-Glutamine + ATP + H2O (R04212, EC 6.3.5.6). Catalysed by aspartyl-tRNA(Asn)/glutamyl-tRNA(Gln) amidotransferase subunit A: gatA_1 (CT3_02020), gatA_2 (CT3_07650), CT3_13100; aspartyl-tRNA(Asn)/glutamyl-tRNA(Gln) amidotransferase subunit B: gatB (CT3_02010); aspartyl-tRNA(Asn)/glutamyl-tRNA(Gln) amidotransferase subunit C: gatC (CT3_02030).
L-Cysteine => L-Cysteinyl-tRNA(Cys). ATP + L-Cysteine + tRNA(Cys) <=> AMP + Diphosphate + L-Cysteinyl-tRNA(Cys) (R03650, EC 6.1.1.16). Catalysed by cysteinyl-tRNA synthetase: cysS (CT3_13010).
L-Glutamine => Glutaminyl-tRNA. ATP + L-Glutamine + tRNA(Gln) <=> AMP + Diphosphate + Glutaminyl-tRNA (R03652, EC 6.1.1.18). Catalysed by glutaminyl-tRNA synthetase: glnS (CT3_12820).
Glutaminyl-tRNA => L-Glutamyl-tRNA(Gln). Glutaminyl-tRNA + L-Glutamate + Orthophosphate + ADP <=> L-Glutamyl-tRNA(Gln) + L-Glutamine + ATP + H2O (R03905, EC 6.3.5.7). Catalysed by aspartyl-tRNA(Asn)/glutamyl-tRNA(Gln) amidotransferase subunit A: gatA_1, gatA_2, CT3_13100; aspartyl-tRNA(Asn)/glutamyl-tRNA(Gln) amidotransferase subunit B: gatB; aspartyl-tRNA(Asn)/glutamyl-tRNA(Gln) amidotransferase subunit C: gatC.
Glycine => Glycyl-tRNA(Gly). ATP + Glycine + tRNA(Gly) <=> AMP + Diphosphate + Glycyl-tRNA(Gly) (R03654, EC 6.1.1.14). Catalysed by glycyl-tRNA synthetase alpha chain: glyQ (CT3_36540); glycyl-tRNA synthetase beta chain: glyS (CT3_36530).
L-Histidine => L-Histidyl-tRNA(His). ATP + L-Histidine + tRNA(His) <=> AMP + Diphosphate + L-Histidyl-tRNA(His) (R03655, EC 6.1.1.21). Catalysed by histidyl-tRNA synthetase: hisS (CT3_30330).
L-Isoleucine => L-Isoleucyl-tRNA(Ile). ATP + L-Isoleucine + tRNA(Ile) <=> AMP + Diphosphate + L-Isoleucyl-tRNA(Ile) (R03656, EC 6.1.1.5). Catalysed by isoleucyl-tRNA synthetase: ileS1 (CT3_08560).
L-Leucine => L-Leucyl-tRNA. ATP + L-Leucine + tRNA(Leu) <=> AMP + Diphosphate + L-Leucyl-tRNA (R03657, EC 6.1.1.4). Catalysed by leucyl-tRNA synthetase: leuS (CT3_39780).
L-Lysine => L-Lysyl-tRNA. ATP + L-Lysine + tRNA(Lys) <=> AMP + Diphosphate + L-Lysyl-tRNA (R03658, EC 6.1.1.6). Catalysed by lysyl-tRNA synthetase, class II: lysS (CT3_33890).
L-Methionine => L-Methionyl-tRNA. ATP + L-Methionine + tRNA(Met) <=> AMP + Diphosphate + L-Methionyl-tRNA (R03659, EC 6.1.1.10). Catalysed by methionyl-tRNA synthetase: metG (CT3_10380).
L-Methionyl-tRNA + 10-Formyltetrahydrofolate <=> Tetrahydrofolate + N-Formylmethionyl-tRNA (R03940, EC 2.1.2.9). Catalysed by methionyl-tRNA formyltransferase: fmt (CT3_40580).
L-Phenylalanine => L-Phenylalanyl-tRNA(Phe). ATP + L-Phenylalanine + tRNA(Phe) <=> AMP + Diphosphate + L-Phenylalanyl-tRNA(Phe) (R03660, EC 6.1.1.20). Catalysed by phenylalanyl-tRNA synthetase alpha chain: pheS (CT3_20590); phenylalanyl-tRNA synthetase beta chain: pheT (CT3_20580).
L-Proline => L-Prolyl-tRNA(Pro). ATP + L-Proline + tRNA(Pro) <=> AMP + Diphosphate + L-Prolyl-tRNA(Pro) (R03661, EC 6.1.1.15). Catalysed by prolyl-tRNA synthetase: proS (CT3_07310).
L-Serine => L-Seryl-tRNA(Ser). ATP + L-Serine + tRNA(Ser) <=> AMP + Diphosphate + L-Seryl-tRNA(Ser) (R03662, EC 6.1.1.11). Catalysed by seryl-tRNA synthetase: serS (CT3_10640).
L-Threonine => L-Threonyl-tRNA(Thr). ATP + L-Threonine + tRNA(Thr) <=> AMP + Diphosphate + L-Threonyl-tRNA(Thr) (R03663, EC 6.1.1.3). Catalysed by threonyl-tRNA synthetase: thrS (CT3_20630).
L-Tryptophan => L-Tryptophanyl-tRNA(Trp). ATP + L-Tryptophan + tRNA(Trp) <=> AMP + Diphosphate + L-Tryptophanyl-tRNA(Trp) (R03664, EC 6.1.1.2). Catalysed by tryptophanyl-tRNA synthetase: trpS (CT3_08280).
L-Valine => L-Valyl-tRNA(Val). ATP + L-Valine + tRNA(Val) <=> AMP + Diphosphate + L-Valyl-tRNA(Val) (R03665, EC 6.1.1.9). Catalysed by valyl-tRNA synthetase: valS (CT3_07950).
L-Aspartate => L-Aspartyl-tRNA(Asp). tRNA(Asp) + L-Aspartate + ATP <=> L-Aspartyl-tRNA(Asp) + Diphosphate + AMP (R05577, EC 6.1.1.12). Catalysed by aspartyl-tRNA synthetase: aspS (CT3_07570).
L-Glutamate => L-Glutamyl-tRNA(Glu). tRNA(Glu) + L-Glutamate + ATP <=> L-Glutamyl-tRNA(Glu) + Diphosphate + AMP (R05578, EC 6.1.1.17). Catalysed by glutamyl-tRNA synthetase: gltX (CT3_26620).
L-Serine => L-Seryl-tRNA(Sec). ATP + L-Serine + tRNA(Sec) <=> AMP + Diphosphate + L-Seryl-tRNA(Sec) (R08218, EC 6.1.1.11). Catalysed by seryl-tRNA synthetase: serS.
L-Seryl-tRNA(Sec) => L-Selenocysteinyl-tRNA(Sec). L-Seryl-tRNA(Sec) + Selenophosphoric acid <=> L-Selenocysteinyl-tRNA(Sec) + Orthophosphate (R08219, EC 2.9.1.1). Catalysed by L-seryl-tRNA(Ser) seleniumtransferase: selA (CT3_22290).

Other genes on the map
CT3_t00610: tRNA-Asn [K14220]
CT3_t00620: tRNA-Asn [K14220]
CT3_t00710: tRNA Cys [K14222]
CT3_t00650: tRNA-His [K14226]
CT3_t00190: tRNA Met [K14230]
CT3_t00080: tRNA-Phe [K14231]
CT3_t00470: tRNA-Pro [K14232]
CT3_t00240: tRNA Ser [K14233]
CT3_t00060: tRNA Trp [K14235]
CT3_t00030: tRNA Tyr [K14236]
CT3_t00480: tRNA Sec [K14238]

This pathway is Aminoacyl-tRNA biosynthesis - Comamonas terrigena.
KEGG pathway ctez00970
Class: Genetic Information Processing > Translation
